Amino acid metabolism > degradation > arginine
Populus trichocarpa, MapMan bin assignment (PLAZA 5.0)

Identifier: 4.2.1
Parent bin: Amino acid metabolism > degradation
Child terms with annotated genes: Amino acid metabolism > degradation > arginine > arginase (2); Amino acid metabolism > degradation > arginine > urease (1); Amino acid metabolism > degradation > arginine > urease accessory protein activities (4)

Amino acid metabolism > degradation > arginine > arginase (2):
LOC7497357 LOC7461711

Amino acid metabolism > degradation > arginine > urease (1):
LOC7480924

Amino acid metabolism > degradation > arginine > urease accessory protein activities (4):
- LOC7471145 (urease accessory protein G)
- LOC7471148 (urease accessory protein G)
- LOC18094640 (urease accessory protein D)
- LOC7486648 (urease accessory protein F)
